Lipoprotein biosynthesis (signal peptide cleavage) in Streptomyces atratus

Class: Protein modification. Proteins placed by automatic annotation (unreviewed entries).

Other members. Genes: lspA (SAMN02787144_1001290, A0A1K1TXC9)
